Organism: Streptomyces himastatinicus ATCC 53653. Proteins placed by automatic annotation (unreviewed entries).

Other members. Genes: SSOG_02436 (D9W9Q8)

Pathway: L-ascorbate biosynthesis (cofactor biosynthesis) in Streptomyces himastatinicus ATCC 53653.
